A KEGG organism pathway
Organism: Streptomyces pristinaespiralis (Prokaryotes > Bacteria > Actinomycetota > Streptomyces)
The steps and any description are KEGG's general ones. This genome's genes are matched to them by orthology.

[Genes]
SPRI_6047: protein-export membrane protein secD [K03072]
SPRI_0447: bifunctional preprotein translocase subunit SecD/SecF [K12257]
SPRI_6048: preprotein translocase subunit SecF [K03074]
SPRI_3208: preprotein translocase subunit SecE [K03073]
SPRI_5585: Preprotein translocase subunit SecG [K03075]
SPRI_3171: preprotein translocase subunit SecY [K03076]
SPRI_6046: preprotein translocase YajC subunit [K03210]
SPRI_3787: protein translocase component YidC [K03217]
SPRI_4687: membrane protein [K03217]
SPRI_4551: preprotein translocase subunit SecA [K03070; EC 7.4.2.8]
SPRI_2272: cell division protein FtsY [K03110]
SPRI_2266: signal recognition particle protein [K03106; EC 3.6.5.4]
SPRI_5922: protein translocase TatA [K03116]
SPRI_2726: preprotein translocase [K03117]
SPRI_5923: integral membrane protein [K03118]

Name of this pathway: Bacterial secretion system - Streptomyces pristinaespiralis
KEGG pathway spri03070
Class: Environmental Information Processing > Membrane transport
